Biotin biosynthesis in Arthrobacter crystallopoietes BAB-32

Class: Cofactor biosynthesis. Proteins placed by automatic annotation (unreviewed entries).

Sub-pathway: biotin from 7,8-diaminononanoate
Step 1 of 2: dethiobiotin synthase (EC 6.3.3.3). Genes: bioD (D477_019618, N1UTZ0)
  (7R,8S)-7,8-diammoniononanoate + CO2 + ATP = (4R,5S)-dethiobiotin + ADP + phosphate + 3 H(+) [RHEA:15805]
Step 2 of 2: biotin synthase (EC 2.8.1.6). Genes: bioB (D477_020278, N1UPW0)
  (4R,5S)-dethiobiotin + (sulfur carrier)-SH + 2 reduced [2Fe-2S]-[ferredoxin] + 2 S-adenosyl-L-methionine = (sulfur carrier)-H + biotin + 2 5'-deoxyadenosine + 2 L-methionine + 2 oxidized [2Fe-2S]-[ferredoxin] [RHEA:22060]

Not placed at a step:
Other members. Genes: D477_020283 (N1UX64)
